CTP biosynthesis via de novo pathway in Clostridium kluyveri DSM 555

Class: Pyrimidine metabolism. Proteins placed by automatic annotation (unreviewed entries).

Sub-pathway: UDP from UMP (UMPK route)
Step 1 of 1: UMP kinase (EC 2.7.4.22). Genes: pyrH (CKL_1419, A5N830)
  UMP + ATP = UDP + ADP [RHEA:24400]
